Lipoprotein biosynthesis (N-acyl transfer) in Streptomyces dysideae

Class: Protein modification. Proteins placed by automatic annotation (unreviewed entries).

Member: apolipoprotein N-acyltransferase (EC 2.3.1.269). Genes: lnt (AQJ91_35485, A0A101UTM2), lnt (AQJ91_26965, A0A101UWA6)
  N-terminal S-1,2-diacyl-sn-glyceryl-L-cysteinyl-[lipoprotein] + a glycerophospholipid = N-acyl-S-1,2-diacyl-sn-glyceryl-L-cysteinyl-[lipoprotein] + a 2-acyl-sn-glycero-3-phospholipid + H(+) [RHEA:48228]
